Traf6
Organism: Rattus norvegicus (translated from human by orthology)
Evidence: text mining, prediction, high-throughput screens or automatic expansion of pathway diagrams; not curated as such by hand
Identifier: A0A8I6A434

Text-mined or predicted regulation:
Nfatc1 induces transcription of Traf6 [ExTRI; PMID 17092936, 17239241]
Cux1 induces transcription of Traf6 [ExTRI; PMID 10544233]
Fos (Protein c-Fos) induces transcription of Traf6 [ExTRI, PAZAR, DoRothEA confidence D; PMID 17239241]
Myc (Myc proto-oncogene protein) induces transcription of Traf6 [ExTRI; PMID 23794111]
Nr2c2 induces transcription of Traf6 [ExTRI; PMID 22069318]
Rela induces transcription of Traf6 [ExTRI; PMID 24578159]
Runx1 induces transcription of Traf6 [ExTRI; PMID 18768464]
Transcription factors without a cited paper, each regulates transcription of Traf6: A0A8I5ZMQ8 [ENCODE-proximal, HOCOMOCO, JASPAR, PAZAR, DoRothEA confidence C]; A6IHU9, E2f4, Ets1 [PAZAR, DoRothEA confidence D]; Foxp1 [ARACNe-GTEx, PAZAR, DoRothEA confidence D]